A KEGG organism pathway
Organism: Dyadobacter fanqingshengii (Prokaryotes > Bacteria > Bacteroidota > Dyadobacter)
Genes are placed on KEGG's reference pathway by orthology. The organism may not use every step.

Reactions
* 3-Hydroxyanthranilate => Cinnavalininate. 2 3-Hydroxyanthranilate + 4 Oxygen <=> Cinnavalininate + 2 Superoxide + 2 Hydrogen peroxide + 2 H+ (R02670, EC 1.11.1.21, 1.11.1.6). Catalysed by catalase: NFI81_04445; catalase-peroxidase: katG (NFI81_06865).
* (Indol-3-yl)acetamide => Indole-3-acetate. (Indol-3-yl)acetamide + H2O <=> Indole-3-acetate + Ammonia (R03096, EC 3.5.1.4). Catalysed by amidase: NFI81_25685.
* 2-Oxoadipate => Glutaryl-CoA. 2-Oxoadipate + CoA + NAD+ <=> Glutaryl-CoA + CO2 + NADH + H+ (R01933, EC 1.2.1.-). Catalysed by dihydrolipoyl dehydrogenase: lpdA (NFI81_18495); 2-oxoglutarate dehydrogenase E2 component (dihydrolipoamide succinyltransferase): odhB (NFI81_25985), NFI81_07025.
* Glutaryl-CoA => Crotonoyl-CoA. Glutaryl-CoA + Electron-transferring flavoprotein <=> Crotonoyl-CoA + Reduced electron-transferring flavoprotein + CO2 (R02488, EC 1.3.8.6). Catalysed by glutaryl-CoA dehydrogenase: NFI81_25305, NFI81_10870.
* Acetoacetyl-CoA => Acetyl-CoA. 2 Acetyl-CoA <=> CoA + Acetoacetyl-CoA (R00238, EC 2.3.1.9). Catalysed by acetyl-CoA C-acetyltransferase: NFI81_09440.

This pathway is Tryptophan metabolism - Dyadobacter fanqingshengii.
KEGG pathway dfq00380
Class: Metabolism > Amino acid metabolism
